L-tryptophan biosynthesis in Rariglobus hedericola

Class: Amino-acid biosynthesis. Proteins placed by automatic annotation (unreviewed entries).

Sub-pathway: L-tryptophan from chorismate
Step 1 of 5: anthranilate synthase (EC 4.1.3.27). Genes: trpE (FPL22_05730, A0A556QQ97)
  chorismate + L-glutamine = anthranilate + pyruvate + L-glutamate + H(+) [RHEA:21732]
Step 2 of 5: anthranilate phosphoribosyltransferase (EC 2.4.2.18). Genes: trpD (FPL22_02565, A0A556QNK4)
  N-(5-phospho-beta-D-ribosyl)anthranilate + diphosphate = 5-phospho-alpha-D-ribose 1-diphosphate + anthranilate [RHEA:11768]
Step 3 of 5: phosphoribosylanthranilate isomerase (EC 5.3.1.24). Genes: trpF (FPL22_01515, A0A556QMZ9)
  N-(5-phospho-beta-D-ribosyl)anthranilate = 1-(2-carboxyphenylamino)-1-deoxy-D-ribulose 5-phosphate [RHEA:21540]
Step 4 of 5: indole-3-glycerol-phosphate synthase (EC 4.1.1.48). Genes: FPL22_01915 (A0A556QN69)
  1-(2-carboxyphenylamino)-1-deoxy-D-ribulose 5-phosphate + H(+) = (1S,2R)-1-C-(indol-3-yl)glycerol 3-phosphate + CO2 + H2O [RHEA:23476]
Step 5 of 5: tryptophan synthase (EC 4.2.1.20). Genes: trpB (FPL22_00600, A0A556QMF9), trpA (FPL22_00375, A0A556QSS0)
  (1S,2R)-1-C-(indol-3-yl)glycerol 3-phosphate + L-serine = D-glyceraldehyde 3-phosphate + L-tryptophan + H2O [RHEA:10532]
